A KEGG organism pathway
Organism: Klebsiella huaxiensis (Prokaryotes > Bacteria > Enterobacteria > Klebsiella)
Projected from a reference pathway through KEGG orthologs, so not all of it need apply to this organism.

[Reactions]
* L-Arginine <=> D-Arginine (R00567, EC 5.1.1.10). Catalysed by amino-acid racemase: DA718_05200.
* L-Alanine <=> D-Alanine (R00401, EC 5.1.1.1). Catalysed by alanine racemase: alr (DA718_11385), alr (DA718_27470).
* D-Alanine => D-Alanyl-D-alanine. ATP + 2 D-Alanine <=> ADP + Orthophosphate + D-Alanyl-D-alanine (R01150, EC 6.3.2.4). Catalysed by D-alanine-D-alanine ligase: DA718_22520, DA718_23770.
* L-Glutamine <=> D-Glutamine (R00579, EC 5.1.1.10). Catalysed by amino-acid racemase: DA718_05200.
* D-Glutamine => D-Glutamate. D-Glutamine + H2O <=> D-Glutamate + Ammonia (R01579, EC 3.5.1.2). Catalysed by glutaminase: DA718_15095, DA718_19640.
* D-Glutamate => UDP-N-acetylmuramoyl-L-alanyl-D-glutamate. ATP + UDP-N-acetylmuramoyl-L-alanine + D-Glutamate <=> ADP + Orthophosphate + UDP-N-acetylmuramoyl-L-alanyl-D-glutamate (R02783, EC 6.3.2.9). Catalysed by UDP-N-acetylmuramoylalanine--D-glutamate ligase: DA718_23790.
* N-Acetyl-D-glutamate <=> N-Acetyl-L-glutamate (R13097, EC 5.1.1.25). Catalysed by L-Ala-D/L-Glu epimerase / N-acetyl-D-glutamate racemase: DA718_16045.
* L-Glutamate <=> D-Glutamate (R00260, EC 5.1.1.3). Catalysed by glutamate racemase: DA718_28650.
* L-Serine <=> D-Serine (R00589, EC 5.1.1.10). Catalysed by amino-acid racemase: DA718_05200.
* D-Serine <=> Pyruvate. D-Serine <=> Pyruvate + Ammonia (R00221, EC 4.3.1.18). Catalysed by D-serine dehydratase: dsdA (DA718_00150).
* L-Ornithine <=> D-Ornithine (R00672, EC 5.1.1.10). Catalysed by amino-acid racemase: DA718_05200.
* D-Phenylalanine => Phenylpyruvate. D-Phenylalanine + H2O + Quinone <=> Phenylpyruvate + Ammonia + Hydroquinone (R01374, EC 1.4.5.1). Catalysed by D-amino-acid dehydrogenase: DA718_11380.
* L-Cysteine <=> D-Cysteine (R00903, EC 5.1.1.10). Catalysed by amino-acid racemase: DA718_05200.
* D-Cysteine => Pyruvate. D-Cysteine + H2O <=> Hydrogen sulfide + Ammonia + Pyruvate (R01874, EC 4.4.1.15). Catalysed by D-cysteine desulfhydrase: DA718_10750, DA718_12460.
* L-Proline <=> D-Proline (R01255, EC 5.1.1.4). Catalysed by proline racemase: DA718_25305.
* LL-2,6-Diaminoheptanedioate <=> meso-2,6-Diaminoheptanedioate (R02735, EC 5.1.1.7). Catalysed by diaminopimelate epimerase: DA718_28305.
* meso-2,6-Diaminoheptanedioate => L-Lysine. meso-2,6-Diaminoheptanedioate <=> L-Lysine + CO2 (R00451, EC 4.1.1.20). Catalysed by diaminopimelate decarboxylase: DA718_05210.
* L-Lysine <=> D-Lysine (R00460, EC 5.1.1.10). Catalysed by amino-acid racemase: DA718_05200.

Name of this pathway: D-Amino acid metabolism - Klebsiella huaxiensis
KEGG pathway klw00470
Class: Metabolism > Metabolism of other amino acids
